Proteasomal Pup-dependent pathway in Solihabitans fulvus

Class: Protein degradation. Proteins placed by automatic annotation (unreviewed entries).

Other members. Genes: pafA (F0L68_01895, A0A5B2XS43), prcB (F0L68_01855, A0A5B2XU73), pup (F0L68_01850, A0A5B2XUE4), prcA (F0L68_01860, A0A5B2XUT5)
